Coenzyme A biosynthesis in Priestia filamentosa

Class: Cofactor biosynthesis. Proteins placed by automatic annotation (unreviewed entries).

Sub-pathway: CoA from (R)-pantothenate
Step 1 of 5: pantothenate kinase (EC 2.7.1.33). Genes: coaA (BEH_09315, A0A1X7E1D8), coaX (BEH_00470, A0A1X7GS88)
  (R)-pantothenate + ATP = (R)-4'-phosphopantothenate + ADP + H(+) [RHEA:16373]
Step 3 of 5: phosphopantothenoylcysteine decarboxylase (EC 4.1.1.36); phosphopantothenate--cysteine ligase (CTP) (EC 6.3.2.5). Genes: coaBC (BEH_18450, A0A1X7D4V2)
  N-[(R)-4-phosphopantothenoyl]-L-cysteine + H(+) = (R)-4'-phosphopantetheine + CO2 [RHEA:16793]
  (R)-4'-phosphopantothenate + L-cysteine + CTP = N-[(R)-4-phosphopantothenoyl]-L-cysteine + CMP + diphosphate + H(+) [RHEA:19397]
Step 4 of 5: pantetheine-phosphate adenylyltransferase (EC 2.7.7.3). Genes: coaD (BEH_18725, A0A0H4KM59)
  (R)-4'-phosphopantetheine + ATP + H(+) = 3'-dephospho-CoA + diphosphate [RHEA:19801]
Step 5 of 5: dephospho-CoA kinase (EC 2.7.1.24). Genes: coaE (BEH_21110, A0A1X7CRT4)
  3'-dephospho-CoA + ATP = ADP + CoA + H(+) [RHEA:18245]
